Target: Btbd1
Organism: Rattus norvegicus (translated from human by orthology)
Identifier: Q5RKI2

Regulation collected from pathway and interaction resources:
A0A0G2JSI8 regulates transcription of Btbd1 [HTRIdb; PMID 20610535]
Foxp3 regulates transcription of Btbd1 [HTRIdb; PMID 20554955]
Binding partners, no direction known: Btbd2 [IntAct, SPIKE; PMID 12878161, 17145710]; Cul3 [HINT, HuRI, InnateDB, IntAct; PMID 17543862, 33961781, 34591642, 37207277, 21145461, 32296183]; Ntaq1 [HINT, HuRI, IntAct; PMID 33961781, 32296183]; Top1 [HINT, HPRD, Lit-BM-17; PMID 11818025, 21092135]